Purine salvage in Chimaeribacter arupi DSM 115072

Genome GCF_030582835.1 (Gammaproteobacteria); 4 of 5 orthologous groups present.

- DeoD, Purine-nucleoside phosphorylase (COG0813; EC 2.4.2.1): P0E69_RS17180 (WP_072928645.1, 239 aa)
- XapA, Purine nucleoside phosphorylase (COG0005; EC 2.4.2.1): P0E69_RS07575 (WP_101835562.1, 282 aa)
- Apt, Adenine/guanine phosphoribosyltransferases (COG0503; EC 2.4.2.7): P0E69_RS14905 (WP_072926453.1, 183 aa), P0E69_RS15690 (WP_072926741.1, 152 aa)
- HptA, Hypoxanthine-guanine phosphoribosyltransferase (COG0634; EC 2.4.2.8): P0E69_RS16455 (WP_072928891.1, 178 aa)
Not found in this genome: Hpt1 (COG2236)
